One subsystem of EMBL GEMs Eubacterium ruminantium ATCC 17233, a genome-scale metabolic model of Eubacterium ruminantium ATCC 17233: 5 reactions and 1 gene.
The model file names no subsystems; reactions are grouped by the subsystem or pathway that their identifiers have in BiGG, VMH, KEGG or MetaCyc, so a group may be only a fragment of its pathway.

1. Acetyl CoA C acyltransferase  decanoyl CoA, EC 2.3.1.16
   Acetyl-CoA + Decanoyl CoA <=> 3-Oxododecanoyl-CoA + CoA  (cytosol)

2. Acetyl CoA C acyltransferase  dodecanoyl CoA
   Acetyl-CoA + Dodecanoyl CoA n C120CoA <=> 3-Oxotetradecanoyl-CoA + CoA  (cytosol)

3. Acyl CoA dehydrogenase  2 methylbutnoyl CoA, EC 1.3.99.2
   O2 + 2 2-Methylbutanoyl-CoA => 2 H2O + 2 Trans-2-Methylbut-2-enoyl-CoA  (cytosol)
   Genes: WP_078785733.1

4. Acyl CoA dehydrogenase  decanoyl CoA, EC 1.1.1, 1.3.99.3
   NAD+ + Decanoyl CoA <=> Trans-Dec-2-enoyl-CoA + H+ + NADH  (cytosol)
   Genes: WP_078785733.1

5. Acyl CoA dehydrogenase  dodecanoyl CoA
   NAD+ + Dodecanoyl CoA n C120CoA <=> H+ + NADH + Trans Dodec 2 enoyl CoA  (cytosol)
   Genes: WP_078785733.1

Subsystem: Lipids